Organism: Hordeum vulgare
Source: MapMan bin assignment (PLAZA 5.0)

Genes assigned to this bin (1):
- Horvu_MOREX_5H01G143900

MapMan bin: Cell cycle organisation > DNA replication > preinitiation > MCM replicative DNA helicase complex > component MCM7
Identifier: 13.2.1.2.6
Parent bin: Cell cycle organisation > DNA replication > preinitiation > MCM replicative DNA helicase complex
